Path2Models BMID000000140230: Glycosylphosphatidylinositol(GPI)-anchor biosynthesis
Organism: Candida dubliniensis (strain CD36 / ATCC MYA-646 / CBS 7987 / NCPF 3949 / NRRL Y-17841)
10 reactions and 16 genes.
The model assigns no subsystems; reactions are grouped by the KEGG pathway of their KEGG reaction, so a group may be only a fragment of its pathway. Arrows are two-way because the pipeline did not curate directions.

1. R05916_c (MNXR59963_i), EC 2.4.1.198
   UDP + MNXM9315 ⇌ UDP-N-acetyl-alpha-D-glucosamine(2-) + a 1-phosphatidyl-1D-myo-inositol  (intracellular)
   Genes: DPM2 [CD36_60365] or GPI1 [CD36_85370] or GPI19 [CD36_19770] or CD36_26440 or GPI2 [CD36_29820] or SPT14 [CD36_29330]

2. MNXR16366_i, EC 3.5.1.89
   H2O + MNXM9315 ⇌ acetate + MNXM7902  (intracellular)
   Genes: CD36_09720

3. R05918_c (MNXR16367_i), EC 2.3.-.-
   CoA + MNXM9282 ⇌ MNXM7902 + palmitoyl-CoA  (intracellular)
   Genes: GWT1 [CD36_20170]

4. R05919_c (MNXR36236_i)
   Dolichyl phosphate + MNXM9293 ⇌ Dolichyl phosphate D-mannose + MNXM9282  (intracellular)
   Genes: CD36_41990

5. R05922_c (MNXR36238_i), EC 2.4.1.-
   Dolichyl phosphate D-mannose + MNXM9301 ⇌ MNXM7903 + Dolichyl phosphate  (intracellular)
   Genes: CD36_54640

6. MNXR60657_i
   sn-glycero-3-phosphoethanolamine zwitterion + MNXM7903 ⇌ MNXM13348 + 1,2-diacyl-sn-glycerol  (intracellular)
   Genes: CD36_42300 or GPI13 [CD36_18560]

7. MNXR59964_i, EC 2.7.-.-
   1,2-diacyl-sn-glycerol + MNXM9300 ⇌ sn-glycero-3-phosphoethanolamine zwitterion + MNXM9293  (intracellular)
   Genes: MCD4 [CD36_11430]

8. MNXR59966_i, EC 2.7.-.-
   sn-glycero-3-phosphoethanolamine zwitterion + MNXM9331 ⇌ MNXM13363 + 1,2-diacyl-sn-glycerol  (intracellular)
   Genes: GPI7 [CD36_04790]

9. MNXR36357_i
   Dolichyl phosphate + MNXM9266 ⇌ Dolichyl phosphate D-mannose + MNXM7903  (intracellular)
   Genes: SMP3 [CD36_17840]

10. MNXR36237_i, EC 2.4.1.-
   Dolichyl phosphate + MNXM9301 ⇌ Dolichyl phosphate D-mannose + MNXM9300  (intracellular)
   Genes: CD36_04030

Genes: DPM2, GPI1, GPI19, CD36_26440, GPI2, SPT14, CD36_41990, CD36_42300, GPI13, CD36_09720, CD36_54640, MCD4, GWT1, CD36_04030, SMP3, GPI7